Organism: Ruegeria meonggei. Proteins placed by automatic annotation (unreviewed entries).

Sub-pathway: GMP from guanine
Step 1 of 1: hypoxanthine phosphoribosyltransferase (EC 2.4.2.8); xanthine phosphoribosyltransferase (EC 2.4.2.22). Genes: gpt (RUM8411_00064, A0A1X6Y4B7)
  IMP + diphosphate = hypoxanthine + 5-phospho-alpha-D-ribose 1-diphosphate [RHEA:17973]
  GMP + diphosphate = guanine + 5-phospho-alpha-D-ribose 1-diphosphate [RHEA:25424]
  XMP + diphosphate = xanthine + 5-phospho-alpha-D-ribose 1-diphosphate [RHEA:10800]

Pathway: GMP biosynthesis via salvage pathway (purine metabolism) in Ruegeria meonggei.
